A KEGG organism pathway
Organism: Metamycoplasma alkalescens (Prokaryotes > Bacteria > Mycoplasmatota > Metamycoplasma)
Genes are placed on KEGG's reference pathway by orthology. The organism may not use every step.

Genes:
- NCTC10135_00350: 16S ribosomal RNA [K01977]
- NCTC10135_00845: 16S ribosomal RNA [K01977]
- NCTC10135_00012: 5S ribosomal RNA [K01985]
- NCTC10135_00120: 5S ribosomal RNA [K01985]
- rpsB (NCTC10135_00042): 30S ribosomal protein S2 [K02967]
- rpsC (NCTC10135_00322): 30S ribosomal protein S3 [K02982]
- rpsD (NCTC10135_00447): 30S ribosomal protein S4 [K02986]
- rpsE (NCTC10135_00335): 30S ribosomal protein S5 [K02988]
- rpsF (NCTC10135_01199): ribosomal protein S6 [K02990]
- rpS7_1 (NCTC10135_00226): 30S ribosomal protein S7 [K02992]
- rpsH (NCTC10135_00332): 30S ribosomal protein S8 [K02994]
- rpsI (NCTC10135_00620): 30S ribosomal protein S9 [K02996]
- rpsJ (NCTC10135_00312): 30S ribosomal protein S10 [K02946]
- rpsL (NCTC10135_00225): 30S ribosomal protein S12 [K02950]
- rpsM (NCTC10135_00344): 30S ribosomal protein S13 [K02952]
- rpsN (NCTC10135_00331): ribosomal protein S14 [K02954]
- rpsO (NCTC10135_00615): 30S ribosomal protein S15 [K02956]
- rpsP (NCTC10135_00393): ribosomal protein S16 [K02959]
- rpsQ (NCTC10135_00326): 30S ribosomal protein S17 [K02961]
- rpsR (NCTC10135_01196): 30S ribosomal protein S18 [K02963]
- rpsT (NCTC10135_00804): 30S ribosomal protein S20 [K02968]
- rplA (NCTC10135_00427): 50S ribosomal protein L1 [K02863]
- rplB (NCTC10135_00319): 50S ribosomal protein L2 [K02886]
- rplC_1 (NCTC10135_00313): 50S ribosomal protein L3 [K02906]
- rplD (NCTC10135_00316): 50S ribosomal protein L4 [K02926]
- NCTC10135_00317: 50S ribosomal protein L4 [K02926]
- rplF (NCTC10135_00333): 50S ribosomal protein L6 [K02933]
- rpII (NCTC10135_00863): 50S ribosomal protein L9 [K02939]
- rplJ (NCTC10135_00257): ribosomal protein L10 [K02864]
- rplK (NCTC10135_00428): 50S ribosomal protein L11 [K02867]
- rplL (NCTC10135_00258): 50S ribosomal protein L7/L12 [K02935]
- rplM (NCTC10135_00621): 50S ribosomal protein L13 [K02871]
- rplN (NCTC10135_00327): 50S ribosomal protein L14 [K02874]
- rplO (NCTC10135_00336): 50S ribosomal protein L15 [K02876]
- rplQ (NCTC10135_00348): 50S ribosomal protein L17 [K02879]
- rplR (NCTC10135_00334): 50S ribosomal protein L18 [K02881]
- rplS (NCTC10135_00395): ribosomal protein L19 [K02884]
- rplU_1 (NCTC10135_00271): 50S ribosomal protein L21 [K02888]
- rplU_2 (NCTC10135_01289): 50S ribosomal protein L21 [K02888]
- rplV (NCTC10135_00321): 50S ribosomal protein L22 [K02890]
- rplW (NCTC10135_00318): 50S ribosomal protein L23 [K02892]
- rplX (NCTC10135_00328): 50S ribosomal protein L24 [K02895]
- rpmA_1 (NCTC10135_00272): 50S ribosomal protein L27 [K02899]
- rpmA_2 (NCTC10135_01290): 50S ribosomal protein L27 [K02899]
- rpmB (NCTC10135_00006): ribosomal protein L28 [K02902]
- rpmC (NCTC10135_00325): 50S ribosomal protein L29 [K02904]
- rpmE (NCTC10135_00283): 50S ribosomal protein L31 [K02909]
- rpmF (NCTC10135_00349): ribosomal protein L32 [K02911]
- rpmG (NCTC10135_00593): 50S ribosomal protein L33 [K02913]
- rpmH (NCTC10135_01347): ribosomal protein L34 [K02914]
- rpmI (NCTC10135_00962): 50S ribosomal protein L35 [K02916]

The pathway described above: Ribosome - Metamycoplasma alkalescens
KEGG pathway mala03010
Class: Genetic Information Processing > Translation
